Organism: Streptomyces broussonetiae. Proteins placed by automatic annotation (unreviewed entries).

Sub-pathway: XMP from IMP
Step 1 of 1: IMP dehydrogenase (EC 1.1.1.205). Genes: guaB (GQF42_26420, A0A6I6NBL3)
  IMP + NAD(+) + H2O = XMP + NADH + H(+) [RHEA:11708]

Pathway: XMP biosynthesis via de novo pathway (purine metabolism) in Streptomyces broussonetiae.
